Glutathione metabolism in Neisseria sicca VK64
Subsystem of AGORA2 Neisseria sicca VK64, a genome-scale metabolic model of Neisseria sicca VK64, version 2.01. It holds 6 reactions and 7 genes.
Reactions are grouped by the subsystem they have in other AGORA2 strains.

reaction | equation | compartment | EC | gene rule | PMID
5GLUP5T1: (5-Glutamyl)-peptide:amino-acid 5-glutamyltransferase | L-3-Cyanoalanine + L-glutamate + proton ⇌ gamma-Glutamyl-beta-cyanoalanine + Water | cytoplasm | 2.3.2.2 | HMPREF1051_RS07105 | -
5GLUP5T2: (5-Glutamyl)-peptide:amino-acid 5-glutamyltransferase | L-3-Cyanoalanine + L-glutamate + 2 proton → gamma-Glutamyl-3-aminopropiononitrile + Carbon dioxide + Water | cytoplasm | 2.3.2.2 | HMPREF1051_RS07105 | -
AMPTASECG: Alanyl Aminopeptidase (Cys-Gly) | L-cysteinylglycine + Water → L-cysteine + Glycine | cytoplasm | 3.4.11.1, 3.4.11.2, 3.4.11.23, 3.4.13.-, 3.4.13.18 | HMPREF1051_RS11415 or HMPREF1051_RS10145 or HMPREF1051_RS03060 | -
GTHS: Glutathione Synthetase | ATP + gamma-L-Glutamyl-L-cysteine + Glycine → ADP + Reduced glutathione + proton + hydrogenphosphate | cytoplasm | 6.3.2.3 | HMPREF1051_RS07205 or HMPREF1051_RS11870 | -
GTHP: Glutathione Peroxidase | 2 Reduced glutathione + Hydrogen peroxide → Oxidized glutathione + 2 Water | cytoplasm | 1.11.1.9 | HMPREF1051_RS05870 | -
GGTA: Gamma-glutamyltransferase | L-cysteinylglycine + L-glutamate → Reduced glutathione + Water | cytoplasm | 2.3.2.2 | HMPREF1051_RS07105 | -